Organism: Roseateles saccharophilus. Proteins placed by automatic annotation (unreviewed entries).

Sub-pathway: L-glutamate from L-proline
Step 2 of 2: L-glutamate gamma-semialdehyde dehydrogenase (EC 1.2.1.88); proline dehydrogenase (EC 1.5.5.2). Genes: EV671_102412 (A0A4R3UPA9)
  L-glutamate 5-semialdehyde + NAD(+) + H2O = L-glutamate + NADH + 2 H(+) [RHEA:30235]
  L-proline + a quinone = (S)-1-pyrroline-5-carboxylate + a quinol + H(+) [RHEA:23784]

Pathway: L-proline degradation into L-glutamate (amino-acid degradation) in Roseateles saccharophilus.
